Pyrimidine biosynthesis in Novosphingopyxis iocasae PB63

Genome GCF_014334095.1 (Alphaproteobacteria); 10 of 10 orthologous groups present.

- PyrB, Asparta (COG0540; Hte carbamoyltransferase, catalytic subunit): H7X45_RS05545 (WP_187336522.1, 328 aa)
- PyrC, Dihydroorotase (COG0418; EC 3.5.2.3): H7X45_RS09305 (WP_187334623.1, 344 aa)
  (S)-dihydroorotate + H2O = N-carbamoyl-L-aspartate + H(+)
- AllB, Dihydroorotase (COG0044; EC 3.5.2.3): H7X45_RS05550 (WP_187336523.1, 403 aa)
  (S)-dihydroorotate + H2O = N-carbamoyl-L-aspartate + H(+)
- PyrD, Dihydroorotate dehydrogenase (COG0167; EC 1.3.5.2): H7X45_RS10655 (WP_187334858.1, 345 aa)
  (S)-dihydroorotate + a quinone = orotate + a quinol
- PyrE, Orotate phosphoribosyltransferase (COG0461; EC 2.4.2.10): H7X45_RS07280 (WP_187336830.1, 193 aa)
  orotidine 5'-phosphate + diphosphate = orotate + 5-phospho-alpha-D-ribose 1-diphosphate
- PyrF, Orotidine-5'-phosphate decarboxylase (COG0284; EC 4.1.1.23): H7X45_RS02770 (WP_187336039.1, 224 aa)
  orotidine 5'-phosphate + H(+) = UMP + CO2
- Adk, Adenylate kinase (COG0563; EC 2.7.4.3): H7X45_RS00665 (WP_187335669.1, 217 aa)
  AMP + ATP = 2 ADP
- PyrH, Uridylate kinase (COG0528; EC 2.7.4.22): H7X45_RS07450 (WP_187336859.1, 240 aa)
  UMP + ATP = UDP + ADP
- Ndk, Nucleoside diphosphate kinase (COG0105; EC 2.7.4.6): H7X45_RS00185 (WP_187335595.1, 140 aa)
  (1) a ribonucleoside 5'-diphosphate + ATP = a ribonucleoside 5'-triphosphate + ADP. (2) a 2'-deoxyribonucleoside 5'-diphosphate + ATP = a 2'-deoxyribonucleoside 5'-triphosphate + ADP
- PyrG, CTP synthase (UTP-ammonia lyase) (COG0504; EC 6.3.4.2): H7X45_RS03820 (WP_187336228.1, 544 aa)
  UTP + L-glutamine + ATP + H2O = CTP + L-glutamate + ADP + phosphate + 2 H(+)
